Organism: Psychrobacter nivimaris. Proteins placed by automatic annotation (unreviewed entries).

Sub-pathway: (R)-lactate from methylglyoxal
Step 2 of 2: hydroxyacylglutathione hydrolase (EC 3.1.2.6). Genes: gloB (FQV37_393, A0A6N7BY63)
  an S-(2-hydroxyacyl)glutathione + H2O = a 2-hydroxy carboxylate + glutathione + H(+) [RHEA:21864]

Not placed at a step:
Other members. Genes: FQV37_2369 (A0A6N7C4I3)

Pathway: methylglyoxal degradation (secondary metabolite metabolism) in Psychrobacter nivimaris.
